Fructose and mannose metabolism in Desulfotomaculum copahuensis LMa1
Subsystem of EMBL GEMs Desulfotomaculum copahuensis LMa1, a genome-scale metabolic model of Desulfotomaculum copahuensis LMa1. It holds 3 reactions and 4 genes.
The model file names no subsystems; reactions are grouped by the subsystem or pathway that their identifiers have in BiGG, VMH, KEGG or MetaCyc, so a group may be only a fragment of its pathway.

1. D Fructose 1 phosphate D glyceraldehyde 3 phosphate lyase (FBA2), EC 4.1.2.13
   D-Fructose 1-phosphate <=> Dihydroxyacetone phosphate + D-Glyceraldehyde  (cytosol)
   Genes: WP_066670849.1

2. Mannose 1 phosphate guanylyltransferase (MAN1PT), EC 2.7.7.13
   GTP + H+ + D-Mannose 1-phosphate => GDP-D-mannose + Diphosphate  (cytosol)
   Genes: WP_066666789.1 or WP_078060638.1

3. D sorbitol dehydrogenase  D fructose producing (SBTD_D2), EC 1.1.1.15
   NAD+ + D-Sorbitol => D-Fructose + H+ + NADH  (cytosol)
   Genes: WP_078060867.1

Genes: WP_066670849.1, WP_066666789.1, WP_078060638.1, WP_078060867.1